RNA biosynthesis > RNA polymerase II-dependent transcription > transcription elongation > ELONGATOR transcription elongation complex > associated regulatory component DRL1
Olea europaea, MapMan bin assignment (PLAZA 5.0)

Identifier: 15.3.5.2.7
Parent bin: RNA biosynthesis > RNA polymerase II-dependent transcription > transcription elongation > ELONGATOR transcription elongation complex

Genes assigned to this bin (1):
- Oeu004576.4
